Organism: Triticum aestivum
Source: MapMan bin assignment (PLAZA 5.0)

Genes assigned to this bin (5):
LOC123047371, LOC123055177, LOC123057811, LOC123064791, LOC123191021

MapMan bin: Protein homeostasis > ubiquitin-proteasome system > ubiquitin-fold protein conjugation > Cullin-based ubiquitylation complexes > CUL3-BTB E3 ubiquitin ligase complexes > BTB/POZ substrate adaptor activities > substate adaptor (BPH1)
Identifier: 19.2.2.8.2.2.5
Parent bin: Protein homeostasis > ubiquitin-proteasome system > ubiquitin-fold protein conjugation > Cullin-based ubiquitylation complexes > CUL3-BTB E3 ubiquitin ligase complexes > BTB/POZ substrate adaptor activities
